EMBL GEMs Jeotgalibacillus campisalis SF 57: Transport
Organism: Jeotgalibacillus campisalis SF 57
83 reactions and 95 genes.
The model file names no subsystems; reactions are grouped by the subsystem or pathway that their identifiers have in BiGG, VMH, KEGG or MetaCyc, so a group may be only a fragment of its pathway.

reaction | equation | compartment | EC | gene rule | PMID
2 Phosphoglycolate transport inout via proton symport | H+ [extracellular space] + 2-Phosphoglycolate [extracellular space] <=> 2-Phosphoglycolate [cytosol] + H+ [cytosol] | several | - | - | -
5 Methylthio D ribose transport inout via proton symport | 5-Methylthio-D-ribose [extracellular space] + H+ [extracellular space] <=> 5-Methylthio-D-ribose [cytosol] + H+ [cytosol] | several | - | - | -
L arabinitol transport via passive diffusion | L Arabinitol [extracellular space] <=> L Arabinitol [cytosol] | several | - | - | -
Adenosine transport in via proton symport | Adenosine [extracellular space] + H+ [extracellular space] => Adenosine [cytosol] + H+ [cytosol] | several | - | WP_041058458.1 | -
L-arabinose transport via ABC system | ATP [cytosol] + H2O [cytosol] + L-Arabinose [extracellular space] => ADP [cytosol] + L-Arabinose [cytosol] + H+ [cytosol] + Phosphate [cytosol] | several | 3.6.3.17 | WP_041053767.1 and WP_041061585.1 and WP_041061587.1 | -
L-arabinose transport via proton symport | L-Arabinose [extracellular space] + H+ [extracellular space] <=> L-Arabinose [cytosol] + H+ [cytosol] | several | - | WP_041058657.1 | -
L aspartate reversible transport via proton symport | L-Aspartate [extracellular space] + H+ [extracellular space] <=> L-Aspartate [cytosol] + H+ [cytosol] | several | - | WP_041058921.1 | -
Butanesulfonate transport via ABC system | ATP [cytosol] + H2O [cytosol] + Butanesulfonate [extracellular space] => ADP [cytosol] + H+ [cytosol] + Phosphate [cytosol] + Butanesulfonate [cytosol] | several | - | - | -
Cadmium transport out via ABC system | ATP [cytosol] + Cadmium [cytosol] + H2O [cytosol] => ADP [cytosol] + H+ [cytosol] + Phosphate [cytosol] + Cadmium [extracellular space] | several | 3.6.3.46 | WP_041056111.1 or WP_084215455.1 | -
Oligo-cellulose (6) transport via ABC system | ATP [cytosol] + H2O [cytosol] + Cellulose (n=6 repeating units) [extracellular space] => ADP [cytosol] + H+ [cytosol] + Phosphate [cytosol] + Cellulose (n=6 repeating units) [cytosol] | several | - | - | -
Choline transport via ABC system | ATP [cytosol] + H2O [cytosol] + Choline [extracellular space] => ADP [cytosol] + Choline [cytosol] + H+ [cytosol] + Phosphate [cytosol] | several | - | WP_041057716.1 and WP_041057718.1 | -
Cobalt transport via ABC system | ATP [cytosol] + H2O [cytosol] + Co2+ [extracellular space] => ADP [cytosol] + Co2+ [cytosol] + H+ [cytosol] + Phosphate [cytosol] | several | - | WP_041054872.1 and WP_041054874.1 and WP_041054875.1 | -
L-carnitine transport via ABC system | ATP [cytosol] + H2O [cytosol] + L-Carnitine [extracellular space] => ADP [cytosol] + L-Carnitine [cytosol] + H+ [cytosol] + Phosphate [cytosol] | several | - | WP_041057716.1 and WP_041057718.1 | -
Copper export via ATPase | ATP [cytosol] + Cu2+ [cytosol] + H2O [cytosol] => ADP [cytosol] + H+ [cytosol] + Phosphate [cytosol] + Cu2+ [extracellular space] | several | 3.6.3.4 | WP_041056264.1 | -
Cytidine transport in via proton symport | Cytidine [extracellular space] + H+ [extracellular space] => Cytidine [cytosol] + H+ [cytosol] | several | - | WP_041058136.1 or WP_041058458.1 | -
Diacetyl transport out via proton antiport | H+ [extracellular space] + Diacetyl [cytosol] => H+ [cytosol] + Diacetyl [extracellular space] | several | - | - | -
D-alanine transport via proton symport | D-Alanine [extracellular space] + H+ [extracellular space] <=> D-Alanine [cytosol] + H+ [cytosol] | several | - | WP_041058636.1 or WP_041058648.1 or WP_041060819.1 or WP_084215542.1 | -
Dodecanoate transport via proton symport | Dodecanoate (n-C12:0) [periplasm] + H+ [periplasm] => Dodecanoate (n-C12:0) [cytosol] + H+ [cytosol] | several | - | - | -
Dextrin transport in via proton symport | H+ [extracellular space] + Dextrin [extracellular space] => H+ [cytosol] + Dextrin [cytosol] | several | - | - | -
Dihydroxyacetone transport via facilitated diffusion | Dihydroxyacetone [extracellular space] <=> Dihydroxyacetone [cytosol] | several | - | - | -
Dipeptide transport via ABC system  cgly | ATP [cytosol] + H2O [cytosol] + Cys-Gly [extracellular space] => ADP [cytosol] + Cys-Gly [cytosol] + H+ [cytosol] + Phosphate [cytosol] | several | - | WP_041056895.1 and WP_041056898.1 and WP_041056901.1 and WP_052476885.1 | -
D-serine transport via proton symport | H+ [extracellular space] + D-Serine [extracellular space] <=> H+ [cytosol] + D-Serine [cytosol] | several | - | WP_041058648.1 | -
Ethanesulfonate transport via ABC system | ATP [cytosol] + H2O [cytosol] + Ethanesulfonate [extracellular space] => ADP [cytosol] + H+ [cytosol] + Phosphate [cytosol] + Ethanesulfonate [cytosol] | several | - | - | -
Iron (II) transport via ABC system | ATP [cytosol] + H2O [cytosol] + Fe2+ [extracellular space] => ADP [cytosol] + Fe2+ [cytosol] + H+ [cytosol] + Phosphate [cytosol] | several | - | WP_041054329.1 or WP_041059668.1 | -
Iron  III  dicitrate transport via ABC system | ATP [cytosol] + H2O [cytosol] + 2 Citrate [extracellular space] + Fe3+ [extracellular space] => ADP [cytosol] + 2 Citrate [cytosol] + Fe3+ [cytosol] + H+ [cytosol] + Phosphate [cytosol] | several | - | WP_041056176.1 and WP_041056179.1 and WP_084215507.1 | -
D-fructose transport via PEP:Pyr PTS | Phosphoenolpyruvate [cytosol] + D-Fructose [extracellular space] => D-Fructose 1-phosphate [cytosol] + Pyruvate [cytosol] | several | - | WP_041053426.1 or (WP_041053426.1 and WP_041057118.1 and WP_041057119.1) | -
D galactose transport in via proton symport | D-Galactose [extracellular space] + H+ [extracellular space] => D-Galactose [cytosol] + H+ [cytosol] | several | - | WP_041058657.1 | -
D gluconate transport via proton symport | H+ [extracellular space] + D Gluconate [extracellular space] => H+ [cytosol] + D Gluconate [cytosol] | several | - | - | -
D-gluconate transport via proton symport, reversible | D-Gluconate [extracellular space] + H+ [extracellular space] <=> D-Gluconate [cytosol] + H+ [cytosol] | several | - | WP_041060658.1 | -
D-glucose transport via PEP:Pyr PTS | Phosphoenolpyruvate [cytosol] + D-Glucose [extracellular space] => D-Glucose 6-phosphate [cytosol] + Pyruvate [cytosol] | several | - | WP_041056688.1 and WP_041057118.1 and WP_041057119.1 | -
L-glutamine transport via ABC system | ATP [cytosol] + H2O [cytosol] + L-Glutamine [extracellular space] => ADP [cytosol] + L-Glutamine [cytosol] + H+ [cytosol] + Phosphate [cytosol] | several | 3.6.3.21 | WP_041056167.1 and WP_041056170.1 and WP_041056296.1 | -
L-glutamate transport via ABC system | ATP [cytosol] + H2O [cytosol] + L-Glutamate [extracellular space] => ADP [cytosol] + L-Glutamate [cytosol] + H+ [cytosol] + Phosphate [cytosol] | several | 3.6.3.21 | WP_041055299.1 and WP_041055301.1 | -
L glutamate transport via proton symport  reversible | L-Glutamate [extracellular space] + H+ [extracellular space] <=> L-Glutamate [cytosol] + H+ [cytosol] | several | - | WP_041058921.1 or WP_041061612.1 | -
Na+/glutamate symport | L-Glutamate [extracellular space] + Sodium [extracellular space] => L-Glutamate [cytosol] + Sodium [cytosol] | several | - | WP_041056006.1 or WP_041061612.1 | -
Glycine betaine transport via ABC system | ATP [cytosol] + H2O [cytosol] + Glycine betaine [extracellular space] => ADP [cytosol] + Glycine betaine [cytosol] + H+ [cytosol] + Phosphate [cytosol] | several | - | WP_041057716.1 and WP_041057718.1 | -
Glycine betaine transport via proton symport, reversible | Glycine betaine [extracellular space] + H+ [extracellular space] <=> Glycine betaine [cytosol] + H+ [cytosol] | several | - | WP_041053942.1 or WP_041057694.1 | -
Sn-Glycerol 3-phosphate transport via ABC system | ATP [cytosol] + H2O [cytosol] + Glycerol 3-phosphate [extracellular space] => ADP [cytosol] + Glycerol 3-phosphate [cytosol] + H+ [cytosol] + Phosphate [cytosol] | several | 3.6.3.20 | WP_041056844.1 and WP_041056846.1 and WP_041056848.1 and WP_041058935.1 | -
Hexadecanoate transport via proton symport | H+ [periplasm] + Hexadecanoate (n-C16:0) [periplasm] => H+ [cytosol] + Hexadecanoate (n-C16:0) [cytosol] | several | - | WP_041061745.1 | -
Hexanesulfonate transport via ABC system | ATP [cytosol] + H2O [cytosol] + Hexanesulfonate [extracellular space] => ADP [cytosol] + H+ [cytosol] + Phosphate [cytosol] + Hexanesulfonate [cytosol] | several | - | - | -
Mercury transport | Hg2+ [extracellular space] <=> Hg2+ [cytosol] | several | - | WP_041056261.1 | -
L histidine reversible transport via proton symport | H+ [extracellular space] + L-Histidine [extracellular space] <=> H+ [cytosol] + L-Histidine [cytosol] | several | - | WP_041055112.1 | -
L isoleucine reversible transport via proton symport | H+ [extracellular space] + L-Isoleucine [extracellular space] <=> H+ [cytosol] + L-Isoleucine [cytosol] | several | - | WP_041060127.1 | -
Isethionate transport via ABC system | ATP [cytosol] + H2O [cytosol] + Isethionate [extracellular space] => ADP [cytosol] + H+ [cytosol] + Phosphate [cytosol] + Isethionate [cytosol] | several | - | - | -
Potassium ABC transporter | ATP [cytosol] + H2O [cytosol] + Potassium [extracellular space] => ADP [cytosol] + H+ [cytosol] + Potassium [cytosol] + Phosphate [cytosol] | several | 3.6.3.12 | WP_041054132.1 and WP_041054134.1 and WP_084215466.1 | -
Potassium transport via uniport (facilitated diffusion) | Potassium [extracellular space] => Potassium [cytosol] | several | - | WP_084215630.1 | -
Lactose transport via PEP:Pyr PTS | Phosphoenolpyruvate [cytosol] + Lactose [extracellular space] => Pyruvate [cytosol] + Lactose-6-phosphate [cytosol] | several | - | - | -
L leucine reversible transport via proton symport | H+ [extracellular space] + L-Leucine [extracellular space] <=> H+ [cytosol] + L-Leucine [cytosol] | several | - | WP_041060127.1 | -
D malate transport in via proton symport | H+ [extracellular space] + D-Malate [extracellular space] => H+ [cytosol] + D-Malate [cytosol] | several | - | - | -
Malate HNa lactate antiporter | L-Lactate [cytosol] + Sodium [cytosol] + 2 H+ [extracellular space] + L-Malate [extracellular space] => 2 H+ [cytosol] + L-Malate [cytosol] + L-Lactate [extracellular space] + Sodium [extracellular space] | several | - | WP_041060758.1 | -
Maltose transport via ABC system | ATP [cytosol] + H2O [cytosol] + Maltose [extracellular space] => ADP [cytosol] + H+ [cytosol] + Maltose [cytosol] + Phosphate [cytosol] | several | 3.6.3.19 | WP_041056844.1 and WP_041056846.1 and WP_041056848.1 and WP_041058935.1 | -
MALTHPabc | ATP [cytosol] + H2O [cytosol] + Maltoheptaose [extracellular space] => ADP [cytosol] + H+ [cytosol] + Maltoheptaose [cytosol] + Phosphate [cytosol] | several | - | - | -
L-methionine transport via ABC system | ATP [cytosol] + H2O [cytosol] + L-Methionine [extracellular space] => ADP [cytosol] + H+ [cytosol] + L-Methionine [cytosol] + Phosphate [cytosol] | several | - | (WP_041056250.1 and WP_041056253.1 and WP_041056255.1) or (WP_041060777.1 and WP_041060779.1 and WP_041060782.1) | -
L methionine S oxide transport via ABC system | ATP [cytosol] + H2O [cytosol] + L Methionine S oxide [extracellular space] => ADP [cytosol] + H+ [cytosol] + Phosphate [cytosol] + L Methionine S oxide [cytosol] | several | - | WP_041060777.1 and WP_041060779.1 and WP_041060782.1 | -
L methionine R oxide transport via ABC system | ATP [cytosol] + H2O [cytosol] + L methionine R oxide [extracellular space] => ADP [cytosol] + H+ [cytosol] + Phosphate [cytosol] + L methionine R oxide [cytosol] | several | - | WP_041060777.1 and WP_041060779.1 and WP_041060782.1 | -
Magnesium transport in/out via permease (no H+) | Magnesium [extracellular space] => Magnesium [cytosol] | several | - | WP_041057125.1 or WP_041061350.1 | -
Manganese transport via ABC system | ATP [cytosol] + H2O [cytosol] + Mn2+ [extracellular space] => ADP [cytosol] + H+ [cytosol] + Mn2+ [cytosol] + Phosphate [cytosol] | several | 3.6.3.35 | WP_052476852.1 or (WP_041059368.1 and WP_041059371.1) or (WP_041057928.1 and WP_041057930.1 and WP_052477010.1 and WP_084215550.1) | -
Mannitol transport via PEP:Pyr PTS | Phosphoenolpyruvate [cytosol] + D-Mannitol [extracellular space] => D-Mannitol 1-phosphate [cytosol] + Pyruvate [cytosol] | several | - | WP_041056230.1 and WP_041057118.1 and WP_041057119.1 | -
Sodium proton antiporter (H:NA is 2) | Sodium [cytosol] + 2 H+ [extracellular space] => 2 H+ [cytosol] + Sodium [extracellular space] | several | - | WP_041060702.1 | -
Ammonia ireversible transport (periplasm) | H+ [periplasm] + Ammonium [periplasm] => H+ [cytosol] + Ammonium [cytosol] | several | - | WP_041056834.1 | -
Nickel transport via ABC system | ATP [cytosol] + H2O [cytosol] + Nickel [extracellular space] => ADP [cytosol] + H+ [cytosol] + Nickel [cytosol] + Phosphate [cytosol] | several | 3.6.3.24 | - | -
Nitrate transport in via proton symport | Nitrate [cytosol] + H+ [extracellular space] => H+ [cytosol] + Nitrate [extracellular space] | several | - | - | -
O-antigen unit (O5) translocase | H+ [periplasm] + Undecaprenyl diphosphate galactose-rhamnose-mannose-abequose-acetyl [cytosol] => H+ [cytosol] + Undecaprenyl diphosphate galactose-rhamnose-mannose-abequose-acetyl [periplasm] | several | - | - | -
O-antigen unit (O5) translocase | Undecaprenyl diphosphate galactose-rhamnose-mannose-abequose-acetyl [periplasm] => Undecaprenyl diphosphate galactose-rhamnose-mannose-abequose-acetyl [extracellular space] | several | - | - | -
Pdima translocase | Phthiocerol dimycocerosate A (Mtb) [cytosol] => Phthiocerol dimycocerosate A (Mtb) [extracellular space] | several | - | - | -
Phosphate transport via ABC system | ATP [cytosol] + H2O [cytosol] + Phosphate [extracellular space] => ADP [cytosol] + H+ [cytosol] + 2 Phosphate [cytosol] | several | 3.6.3.27 | WP_041059327.1 and WP_041059330.1 and WP_041059333.1 and WP_041060293.1 | -
Phosphate transport in/out via three Na+ symporter | 3 Sodium [extracellular space] + Phosphate [extracellular space] => 3 Sodium [cytosol] + Phosphate [cytosol] | several | - | WP_041059345.1 | -
L-proline transport via ABC system | ATP [cytosol] + H2O [cytosol] + L-Proline [extracellular space] => ADP [cytosol] + H+ [cytosol] + Phosphate [cytosol] + L-Proline [cytosol] | several | - | (WP_041057716.1 and WP_041057718.1) or (WP_041057719.1 and WP_041061563.1) | -
Raffinose transport in via proton symport | H+ [extracellular space] + Raffinose [extracellular space] => H+ [cytosol] + Raffinose [cytosol] | several | - | - | -
Riboflavin transport in via proton symport | H+ [extracellular space] + Riboflavin [extracellular space] => H+ [cytosol] + Riboflavin [cytosol] | several | - | WP_041053966.1 | -
Sulfate transport in via proton symport | H+ [extracellular space] + Sulfate [extracellular space] => H+ [cytosol] + Sulfate [cytosol] | several | - | WP_041054902.1 or WP_041055618.1 or WP_041056381.1 or WP_041057815.1 | -
Spermidine transport via ABC system | ATP [cytosol] + H2O [cytosol] + Spermidine [extracellular space] => ADP [cytosol] + H+ [cytosol] + Phosphate [cytosol] + Spermidine [cytosol] | several | 3.6.3.31 | WP_041056035.1 and WP_041056036.1 and WP_041056037.1 and WP_041056038.1 | -
Sulfur diffusion | Sulfur [extracellular space] <=> Sulfur [cytosol] | several | - | none (spontaneous) | -
Sucrose transport via PEP:Pyr PTS | Phosphoenolpyruvate [cytosol] + Sucrose [extracellular space] => Pyruvate [cytosol] + Sucrose 6-phosphate [cytosol] | several | - | (WP_041053658.1 and WP_041057118.1 and WP_041057119.1) or (WP_041057118.1 and WP_041057119.1 and WP_041061267.1) | -
Sulfoacetate transport via ABC system | ATP [cytosol] + H2O [cytosol] + Sulfoacetate [extracellular space] => ADP [cytosol] + H+ [cytosol] + Phosphate [cytosol] + Sulfoacetate [cytosol] | several | - | - | -
Tartrate/succinate antiporter | Succinate [cytosol] + L-tartrate [extracellular space] <=> L-tartrate [cytosol] + Succinate [extracellular space] | several | - | - | -
Thymidine transport in via proton symport | H+ [extracellular space] + Thymidine [extracellular space] => H+ [cytosol] + Thymidine [cytosol] | several | - | WP_041058136.1 or WP_041058458.1 | -
Trehalose transport via PEP:Pyr PTS | Phosphoenolpyruvate [cytosol] + Trehalose [extracellular space] => Pyruvate [cytosol] + Alpha,alpha'-Trehalose 6-phosphate [cytosol] | several | 2.7.1.69 | WP_041061172.1 or (WP_041057118.1 and WP_041057119.1 and WP_041061172.1) | -
L tryptophan reversible transport via proton symport | H+ [extracellular space] + L-Tryptophan [extracellular space] <=> H+ [cytosol] + L-Tryptophan [cytosol] | several | - | WP_041056739.1 | -
Uracil transport in via proton symport | H+ [extracellular space] + Uracil [extracellular space] => H+ [cytosol] + Uracil [cytosol] | several | - | WP_041057341.1 | -
Urate permease | H+ [extracellular space] + Urate [extracellular space] <=> H+ [cytosol] + Urate [cytosol] | several | - | WP_052476930.1 | -
L valine reversible transport via proton symport | H+ [extracellular space] + L-Valine [extracellular space] <=> H+ [cytosol] + L-Valine [cytosol] | several | - | WP_041060127.1 | -
D-xylose transport in via proton symport | H+ [extracellular space] + D-Xylose [extracellular space] => H+ [cytosol] + D-Xylose [cytosol] | several | - | WP_041058657.1 | -
Zinc transport via ABC system | ATP [cytosol] + H2O [cytosol] + Zinc [extracellular space] => ADP [cytosol] + H+ [cytosol] + Phosphate [cytosol] + Zinc [cytosol] | several | 3.6.3.5 | WP_052476852.1 or (WP_041059368.1 and WP_041059371.1) | -

Genes: WP_041058458.1, WP_041053767.1, WP_041061585.1, WP_041061587.1, WP_041058657.1, WP_041058921.1, WP_041056111.1, WP_084215455.1, WP_041057716.1, WP_041057718.1, WP_041054872.1, WP_041054874.1, WP_041054875.1, WP_041056264.1, WP_041058136.1, WP_041058636.1, WP_041058648.1, WP_041060819.1, WP_084215542.1, WP_041056895.1, WP_041056898.1, WP_041056901.1, WP_052476885.1, WP_041054329.1, WP_041059668.1, WP_041056176.1, WP_041056179.1, WP_084215507.1, WP_041053426.1, WP_041057118.1, WP_041057119.1, WP_041060658.1, WP_041056688.1, WP_041056167.1, WP_041056170.1, WP_041056296.1, WP_041055299.1, WP_041055301.1, WP_041061612.1, WP_041056006.1, WP_041053942.1, WP_041057694.1, WP_041056844.1, WP_041056846.1, WP_041056848.1, WP_041058935.1, WP_041061745.1, WP_041056261.1, WP_041055112.1, WP_041060127.1, WP_041054132.1, WP_041054134.1, WP_084215466.1, WP_084215630.1, WP_041060758.1, WP_041056250.1, WP_041056253.1, WP_041056255.1, WP_041060777.1, WP_041060779.1, WP_041060782.1, WP_041057125.1, WP_041061350.1, WP_052476852.1, WP_041059368.1, WP_041059371.1, WP_041057928.1, WP_041057930.1, WP_052477010.1, WP_084215550.1, WP_041056230.1, WP_041060702.1, WP_041056834.1, WP_041059327.1, WP_041059330.1, WP_041059333.1, WP_041060293.1, WP_041059345.1, WP_041057719.1, WP_041061563.1, WP_041053966.1, WP_041054902.1, WP_041055618.1, WP_041056381.1, WP_041057815.1, WP_041056035.1, WP_041056036.1, WP_041056037.1, WP_041056038.1, WP_041053658.1, WP_041061267.1, WP_041061172.1, WP_041056739.1, WP_041057341.1, WP_052476930.1